Benzoate degradation - Companilactobacillus allii
KEGG pathway lalw00362
Organism: Companilactobacillus allii (Prokaryotes > Bacteria > Bacilli > Companilactobacillus)
Projected from a reference pathway through KEGG orthologs, so not all of it need apply to this organism.
Only part of this genome's gene assignments is listed here.
Class: Metabolism > Xenobiotics biodegradation and metabolism

## Reactions
* 2-Carboxy-2,5-dihydro-5-oxofuran-2-acetate <=> 2-Oxo-2,3-dihydrofuran-5-acetate. 2-Carboxy-2,5-dihydro-5-oxofuran-2-acetate <=> 2-Oxo-2,3-dihydrofuran-5-acetate + CO2 (R03470, EC 4.1.1.44). Catalysed by 4-carboxymuconolactone decarboxylase: BTM29_12375.
